Purine metabolism - Gimesia aquarii
KEGG pathway gaw00230
Organism: Gimesia aquarii (Prokaryotes > Bacteria > Planctomycetota > Gimesia)
Genes are placed on KEGG's reference pathway by orthology. The organism may not use every step.
Only part of this genome's gene assignments is listed here.
Class: Metabolism > Nucleotide metabolism

De novo purine biosynthesis, PRPP + glutamine => IMP (module M00048, complete in this genome)
1. 5-Phospho-alpha-D-ribose 1-diphosphate + L-Glutamine => 5-Phosphoribosylamine. 5-Phosphoribosylamine + Diphosphate + L-Glutamate <=> L-Glutamine + 5-Phospho-alpha-D-ribose 1-diphosphate + H2O (R01072, EC 2.4.2.14). Catalysed by amidophosphoribosyltransferase: purF (V144x_06720).
2. 5-Phosphoribosylamine => 5'-Phosphoribosylglycinamide. ATP + 5-Phosphoribosylamine + Glycine <=> ADP + Orthophosphate + 5'-Phosphoribosylglycinamide (R04144, EC 6.3.4.13). Catalysed by phosphoribosylamine---glycine ligase: purD (V144x_36600).
3. 5'-Phosphoribosylglycinamide => 5'-Phosphoribosyl-N-formylglycinamide. 10-Formyltetrahydrofolate + 5'-Phosphoribosylglycinamide <=> Tetrahydrofolate + 5'-Phosphoribosyl-N-formylglycinamide (R04325, EC 2.1.2.2). Catalysed by phosphoribosylglycinamide formyltransferase 1: purN (V144x_11600).
4. 5'-Phosphoribosyl-N-formylglycinamide => 2-(Formamido)-N1-(5'-phosphoribosyl)acetamidine. ATP + 5'-Phosphoribosyl-N-formylglycinamide + L-Glutamine + H2O <=> ADP + Orthophosphate + 2-(Formamido)-N1-(5'-phosphoribosyl)acetamidine + L-Glutamate (R04463, EC 6.3.5.3). Catalysed by phosphoribosylformylglycinamidine synthase subunit PurQ / glutaminase: purQ (V144x_23500); phosphoribosylformylglycinamidine synthase subunit PurSL: purL (V144x_46430).
5. 2-(Formamido)-N1-(5'-phosphoribosyl)acetamidine => Aminoimidazole ribotide. ATP + 2-(Formamido)-N1-(5'-phosphoribosyl)acetamidine <=> ADP + Orthophosphate + Aminoimidazole ribotide (R04208, EC 6.3.3.1). Catalysed by phosphoribosylformylglycinamidine cyclo-ligase: purM (V144x_52200).
6. Aminoimidazole ribotide => 5-Carboxyamino-1-(5-phospho-D-ribosyl)imidazole. ATP + Aminoimidazole ribotide + HCO3- <=> ADP + Orthophosphate + 5-Carboxyamino-1-(5-phospho-D-ribosyl)imidazole (R07404, EC 6.3.4.18). Catalysed by 5-(carboxyamino)imidazole ribonucleotide synthase: purK (V144x_50790).
7. 5-Carboxyamino-1-(5-phospho-D-ribosyl)imidazole <=> 1-(5-Phospho-D-ribosyl)-5-amino-4-imidazolecarboxylate (R07405, EC 5.4.99.18). Catalysed by 5-(carboxyamino)imidazole ribonucleotide mutase: purE (V144x_50780).
8. 1-(5-Phospho-D-ribosyl)-5-amino-4-imidazolecarboxylate <=> 1-(5'-Phosphoribosyl)-5-amino-4-(N-succinocarboxamide)-imidazole. ATP + 1-(5-Phospho-D-ribosyl)-5-amino-4-imidazolecarboxylate + L-Aspartate <=> ADP + Orthophosphate + 1-(5'-Phosphoribosyl)-5-amino-4-(N-succinocarboxamide)-imidazole (R04591, EC 6.3.2.6). Catalysed by phosphoribosylaminoimidazole-succinocarboxamide synthase: purC (V144x_51510).
9. 1-(5'-Phosphoribosyl)-5-amino-4-(N-succinocarboxamide)-imidazole <=> 1-(5'-Phosphoribosyl)-5-amino-4-imidazolecarboxamide. 1-(5'-Phosphoribosyl)-5-amino-4-(N-succinocarboxamide)-imidazole <=> Fumarate + 1-(5'-Phosphoribosyl)-5-amino-4-imidazolecarboxamide (R04559, EC 4.3.2.2). Catalysed by adenylosuccinate lyase: purB (V144x_12040).
10. 1-(5'-Phosphoribosyl)-5-amino-4-imidazolecarboxamide => 1-(5'-Phosphoribosyl)-5-formamido-4-imidazolecarboxamide. 10-Formyltetrahydrofolate + 1-(5'-Phosphoribosyl)-5-amino-4-imidazolecarboxamide <=> Tetrahydrofolate + 1-(5'-Phosphoribosyl)-5-formamido-4-imidazolecarboxamide (R04560, EC 2.1.2.3). Catalysed by phosphoribosylaminoimidazolecarboxamide formyltransferase / IMP cyclohydrolase: purH (V144x_25660).
11. 1-(5'-Phosphoribosyl)-5-formamido-4-imidazolecarboxamide <=> IMP. IMP + H2O <=> 1-(5'-Phosphoribosyl)-5-formamido-4-imidazolecarboxamide (R01127, EC 3.5.4.10). Catalysed by phosphoribosylaminoimidazolecarboxamide formyltransferase / IMP cyclohydrolase: purH.

Guanine ribonucleotide biosynthesis, IMP => GDP,GTP (module M00050, complete in this genome)
1. IMP => Xanthosine 5'-phosphate. IMP + NAD+ + H2O <=> Xanthosine 5'-phosphate + NADH + H+ (R01130, EC 1.1.1.205). Catalysed by IMP dehydrogenase: guaB (V144x_03440).
2. Xanthosine 5'-phosphate => GMP. ATP + Xanthosine 5'-phosphate + Ammonia <=> AMP + Diphosphate + GMP (R01230, EC 6.3.5.2). Catalysed by GMP synthase (glutamine-hydrolysing): guaA_2 (V144x_16160). Alternatively: ATP + Xanthosine 5'-phosphate + L-Glutamine + H2O <=> AMP + Diphosphate + GMP + L-Glutamate (R01231, EC 6.3.5.2). Catalysed by GMP synthase (glutamine-hydrolysing): guaA_2.
3. GMP <=> GDP. ATP + GMP <=> ADP + GDP (R00332, EC 2.7.4.8). Catalysed by guanylate kinase: gmk (V144x_38430).
4. GDP <=> GTP. ATP + GDP <=> ADP + GTP (R00330, EC 2.7.4.6). Catalysed by nucleoside-diphosphate kinase: ndk (V144x_44150).

Adenine ribonucleotide biosynthesis, IMP => ADP,ATP (module M00049, complete in this genome)
1. IMP => N6-(1,2-Dicarboxyethyl)-AMP. GTP + IMP + L-Aspartate <=> GDP + Orthophosphate + N6-(1,2-Dicarboxyethyl)-AMP (R01135, EC 6.3.4.4). Catalysed by adenylosuccinate synthase: purA (V144x_44190).
2. N6-(1,2-Dicarboxyethyl)-AMP => AMP. N6-(1,2-Dicarboxyethyl)-AMP <=> Fumarate + AMP (R01083, EC 4.3.2.2). Catalysed by adenylosuccinate lyase: purB.
3. AMP <=> ADP. ATP + AMP <=> 2 ADP (R00127, EC 2.7.4.3). Catalysed by adenylate kinase: adk (V144x_14470).
4. ADP <=> ATP. ATP + NDP <=> ADP + Nucleoside triphosphate (R00331, EC 2.7.4.6). Catalysed by nucleoside-diphosphate kinase: ndk.

Deoxyribonucleotide biosynthesis, ADP/GDP/CDP/UDP => dATP/dGTP/dCTP/dUTP (module M00053, complete in this genome)
1. ADP => dADP. dADP + Thioredoxin disulfide + H2O <=> Thioredoxin + ADP (R02017, EC 1.17.4.1). Catalysed by ribonucleoside-diphosphate reductase alpha chain: nrdA (V144x_49350); ribonucleoside-diphosphate reductase beta chain: nrdB (V144x_49340).
2. dADP <=> dATP. ATP + dADP <=> ADP + dATP (R01137, EC 2.7.4.6). Catalysed by nucleoside-diphosphate kinase: ndk.
3. New starting compound: GDP => dGDP. dGDP + Thioredoxin disulfide + H2O <=> GDP + Thioredoxin (R02019, EC 1.17.4.1). Catalysed by ribonucleoside-diphosphate reductase alpha chain: nrdA; ribonucleoside-diphosphate reductase beta chain: nrdB.
4. dGDP <=> dGTP. ATP + dGDP <=> ADP + dGTP (R01857, EC 2.7.4.6). Catalysed by nucleoside-diphosphate kinase: ndk.
5. New starting compound: CDP => dCDP. dCDP + Thioredoxin disulfide + H2O <=> Thioredoxin + CDP (R02024, EC 1.17.4.1). Catalysed by ribonucleoside-diphosphate reductase alpha chain: nrdA; ribonucleoside-diphosphate reductase beta chain: nrdB.
6. dCDP => dCTP. ATP + dCDP <=> ADP + dCTP (R02326, EC 2.7.4.6). Catalysed by nucleoside-diphosphate kinase: ndk.
7. New starting compound: UDP => dUDP. dUDP + Thioredoxin disulfide + H2O <=> Thioredoxin + UDP (R02018, EC 1.17.4.1). Catalysed by ribonucleoside-diphosphate reductase alpha chain: nrdA; ribonucleoside-diphosphate reductase beta chain: nrdB.
8. dUDP => dUTP. ATP + dUDP <=> ADP + dUTP (R02331, EC 2.7.4.6). Catalysed by nucleoside-diphosphate kinase: ndk.

Guanine ribonucleotide degradation, GMP => Urate (module M00959, partly present)
1. GMP => Guanosine. GMP + H2O <=> Guanosine + Orthophosphate (R01227, EC 3.1.3.5). Catalysed by 5'-nucleotidase: nagD (V144x_20400); 5'/3'-nucleotidase: surE (V144x_21350).
2. Guanosine <=> Guanine. Guanosine + Orthophosphate <=> Guanine + alpha-D-Ribose 1-phosphate (R02147, EC 2.4.2.1). Catalysed by purine-nucleoside phosphorylase: punA (V144x_39810).
3. Guanine => Xanthine. Guanine + H2O <=> Xanthine + Ammonia (R01676, EC 3.5.4.3). Catalysed by guanine deaminase: guaD (V144x_32620).
4. Xanthine => Urate. Reaction R02103 or R02107.

Further reactions
  IMP => Inosine. IMP + H2O <=> Inosine + Orthophosphate (R01126, EC 3.1.3.5). Catalysed by 5'-nucleotidase: nagD; 5'/3'-nucleotidase: surE.
  AMP => Adenosine. AMP + H2O <=> Adenosine + Orthophosphate (R00183, EC 3.1.3.5). Catalysed by 5'-nucleotidase: nagD; 5'/3'-nucleotidase: surE.
  Inosine <=> Hypoxanthine. Inosine + Orthophosphate <=> Hypoxanthine + alpha-D-Ribose 1-phosphate (R01863, EC 2.4.2.1). Catalysed by purine-nucleoside phosphorylase: punA.
  D-Ribose 5-phosphate => 5-Phospho-alpha-D-ribose 1-diphosphate. ATP + D-Ribose 5-phosphate <=> AMP + 5-Phospho-alpha-D-ribose 1-diphosphate (R01049, EC 2.7.6.1). Catalysed by ribose-phosphate pyrophosphokinase: prs_1 (V144x_18310), prs_2 (V144x_25190).
  1-(5'-Phosphoribosyl)-5-amino-4-imidazolecarboxamide <=> 5-Amino-4-imidazolecarboxyamide. 1-(5'-Phosphoribosyl)-5-amino-4-imidazolecarboxamide + Diphosphate <=> 5-Amino-4-imidazolecarboxyamide + 5-Phospho-alpha-D-ribose 1-diphosphate (R04378, EC 2.4.2.7). Catalysed by adenine phosphoribosyltransferase: apt (V144x_52580).
  Hypoxanthine => IMP. IMP + Diphosphate <=> Hypoxanthine + 5-Phospho-alpha-D-ribose 1-diphosphate (R01132, EC 2.4.2.8). Catalysed by hypoxanthine phosphoribosyltransferase: hpt (V144x_00050).
  Adenine <=> Deoxyadenosine. Deoxyadenosine + Orthophosphate <=> Adenine + 2-Deoxy-D-ribose 1-phosphate (R02557, EC 2.4.2.1). Catalysed by purine-nucleoside phosphorylase: punA.
  dAMP <=> dADP. ATP + dAMP <=> ADP + dADP (R01547, EC 2.7.4.3). Catalysed by adenylate kinase: adk.
  dAMP <=> Deoxyadenosine. dAMP + H2O <=> Deoxyadenosine + Orthophosphate (R02088, EC 3.1.3.5). Catalysed by 5'-nucleotidase: nagD; 5'/3'-nucleotidase: surE.
  Deoxyinosine <=> Hypoxanthine. Deoxyinosine + Orthophosphate <=> Hypoxanthine + 2-Deoxy-D-ribose 1-phosphate (R02748, EC 2.4.2.1). Catalysed by purine-nucleoside phosphorylase: punA.
  AMP <=> Adenine. AMP + Diphosphate <=> Adenine + 5-Phospho-alpha-D-ribose 1-diphosphate (R00190, EC 2.4.2.7). Catalysed by adenine phosphoribosyltransferase: apt.
  Adenosine <=> Adenine. Adenosine + Orthophosphate <=> Adenine + alpha-D-Ribose 1-phosphate (R01561, EC 2.4.2.1). Catalysed by purine-nucleoside phosphorylase: punA.
  Xanthine => Xanthosine 5'-phosphate. Xanthosine 5'-phosphate + Diphosphate <=> Xanthine + 5-Phospho-alpha-D-ribose 1-diphosphate (R02142, EC 2.4.2.8). Catalysed by hypoxanthine phosphoribosyltransferase: hpt.
  Xanthosine 5'-phosphate => Xanthosine. Xanthosine 5'-phosphate + H2O <=> Xanthosine + Orthophosphate (R02719, EC 3.1.3.5). Catalysed by 5'-nucleotidase: nagD; 5'/3'-nucleotidase: surE.
  Xanthosine <=> Xanthine. Xanthosine + Orthophosphate <=> Xanthine + alpha-D-Ribose 1-phosphate (R02297, EC 2.4.2.1). Catalysed by purine-nucleoside phosphorylase: punA.
  ATP => AMP. ATP + H2O <=> AMP + Diphosphate (R00087, EC 3.6.1.9). Catalysed by nucleoside triphosphate diphosphatase: mazG (V144x_07520).
  3',5'-Cyclic AMP => AMP. 3',5'-Cyclic AMP + H2O <=> AMP (R00191, EC 3.1.4.53). Catalysed by 3',5'-cyclic-AMP phosphodiesterase: cpdA_2 (V144x_08730).
  Guanine => GMP. GMP + Diphosphate <=> Guanine + 5-Phospho-alpha-D-ribose 1-diphosphate (R01229, EC 2.4.2.8). Catalysed by hypoxanthine phosphoribosyltransferase: hpt.
  dGMP <=> Deoxyguanosine. dGMP + H2O <=> Deoxyguanosine + Orthophosphate (R01968, EC 3.1.3.5). Catalysed by 5'-nucleotidase: nagD; 5'/3'-nucleotidase: surE.
  dGMP <=> dGDP. ATP + dGMP <=> ADP + dGDP (R02090, EC 2.7.4.8). Catalysed by guanylate kinase: gmk.
  N6-Succino-2-amino-2'-deoxyadenylate => dZMP. N6-Succino-2-amino-2'-deoxyadenylate <=> dZMP + Fumarate (R12851, EC 4.3.2.2). Catalysed by adenylosuccinate lyase: purB.
  dZMP => dZDP. dZMP + ATP <=> dZDP + ADP (R12852, EC 2.7.4.8). Catalysed by guanylate kinase: gmk.
  dZDP => dZTP. dZDP + ATP <=> dZTP + ADP (R12853, EC 2.7.4.6). Catalysed by nucleoside-diphosphate kinase: ndk.
  Deoxyguanosine <=> Guanine. Deoxyguanosine + Orthophosphate <=> Guanine + 2-Deoxy-D-ribose 1-phosphate (R01969, EC 2.4.2.1). Catalysed by purine-nucleoside phosphorylase: punA.
  GTP => GMP. GTP + H2O <=> GMP + Diphosphate (R00426, EC 3.6.1.9). Catalysed by nucleoside triphosphate diphosphatase: mazG.
  Guanosine 3'-diphosphate 5'-triphosphate <=> Guanosine 3',5'-bis(diphosphate). Guanosine 3'-diphosphate 5'-triphosphate + H2O <=> Guanosine 3',5'-bis(diphosphate) + Orthophosphate (R03409, EC 3.6.1.11, 3.6.1.40). Catalysed by exopolyphosphatase / guanosine-5'-triphosphate,3'-diphosphate pyrophosphatase: ppx (V144x_10560).
  IDP <=> ITP. ATP + IDP <=> ADP + ITP (R00722, EC 2.7.4.6). Catalysed by nucleoside-diphosphate kinase: ndk.
  ITP => IMP. ITP + H2O <=> IMP + Diphosphate (R00720, EC 3.6.1.66, 3.6.1.8). Catalysed by nucleoside triphosphate diphosphatase: mazG.
  ADP-ribose => D-Ribose 5-phosphate. ADP-ribose + H2O <=> AMP + D-Ribose 5-phosphate (R01054, EC 3.6.1.13, 3.6.1.-). Catalysed by ADP-ribose diphosphatase: nudF (V144x_21500).
  alpha-D-Ribose 1-phosphate <=> D-Ribose 5-phosphate (R01057, EC 5.4.2.2). Catalysed by phosphoglucomutase: pgcA (V144x_49750); phosphomannomutase / phosphoglucomutase: algC_1 (V144x_16640).
  dIDP <=> dITP. ATP + dIDP <=> ADP + dITP (R03530, EC 2.7.4.6). Catalysed by nucleoside-diphosphate kinase: ndk.
  3'-AMP => Adenosine. 3'-AMP + H2O <=> Adenosine + Orthophosphate (R01562, EC 3.1.3.6). Catalysed by 5'/3'-nucleotidase: surE.
  Guanosine 3'-phosphate => Guanosine. Guanosine 3'-phosphate + H2O <=> Guanosine + Orthophosphate (R02148, EC 3.1.3.6). Catalysed by 5'/3'-nucleotidase: surE.
  Sulfate => Adenylyl sulfate. ATP + Sulfate <=> Diphosphate + Adenylyl sulfate (R00529, EC 2.7.7.4). Catalysed by sulfate adenylyltransferase: sat (V144x_25370).
  Adenylyl sulfate => 3'-Phosphoadenylyl sulfate. ATP + Adenylyl sulfate <=> ADP + 3'-Phosphoadenylyl sulfate (R00509, EC 2.7.1.25). Catalysed by adenylylsulfate kinase: cysC (V144x_14980).

Modules complete in this genome
  De novo purine biosynthesis, PRPP + glutamine => IMP (M00048)
  Adenine ribonucleotide biosynthesis, IMP => ADP,ATP (M00049)
  Guanine ribonucleotide biosynthesis, IMP => GDP,GTP (M00050)
  Deoxyribonucleotide biosynthesis, ADP/GDP/CDP/UDP => dATP/dGTP/dCTP/dUTP (M00053)
  PRPP biosynthesis, ribose-5P => PRPP (M00005)
